AGORA2 Lactobacillus fermentum 28 3 CHN: Biotin metabolism
Organism: Lactobacillus fermentum 28 3 CHN
6 reactions and 9 genes.
Reactions are grouped by the subsystem they have in other AGORA2 strains.

1. Biotin-amide amidohydrolase
   Biotin amide + H2O ⇌ Biotin + Ammonium  (cytoplasm)
   Genes: HMPREF0513_RS04620 or HMPREF0513_RS03050

2. Biotin-[Acetyl Coenzyme A-Carboxylase] Ligase, EC 6.2.1.11, 6.3.4.10, 6.3.4.11, 6.3.4.15, 6.3.4.9
   ATP + Biotin + H+ → Biotinyl-5-AMP + Diphosphate  (cytoplasm)
   Genes: WP_004562863.1

3. biotin-[acetyl-CoA-carboxylase] ligase, irreversible, EC 6.2.1.11, 6.3.4.9, 6.3.4.10, 6.3.4.11, 6.3.4.15
   Biotinyl-5-AMP + Diphosphate → ATP + Biotin + H+  (cytoplasm)
   Genes: WP_004562863.1

4. Holocarboxylase Synthestase (Biotin Protein Ligase)
   Apocarboxylase (Lys residue) + Biotinyl-5-AMP → AMP + Holocarboxylase (biotin covalent bound to Lys residue of apoC) + H+  (cytoplasm)
   Genes: WP_004562863.1

5. biotin-carboxyl-carrier-protein:carbon-dioxide ligase (ADP-forming)
   Holocarboxylase (biotin covalent bound to Lys residue of apoC) + ATP + Bicarbonate → ADP + Carboxybiotin-carboxyl-carrier protein + H+ + phosphate  (cytoplasm)
   Genes: (unknown gene and (HMPREF0513_RS03390 or HMPREF0513_RS06070) and (HMPREF0513_RS03385 or HMPREF0513_RS06060) and HMPREF0513_RS06035) or WP_035424032.1

6. Biotinidase (Biotin), EC 3.5.1.12
   Biocytin + H2O → Biotin + L-lysine  (cytoplasm)
   Genes: HMPREF0513_RS04620 or HMPREF0513_RS03050

Genes: HMPREF0513_RS04620, HMPREF0513_RS03050, WP_004562863.1, HMPREF0513_RS03390, HMPREF0513_RS06070, HMPREF0513_RS03385, HMPREF0513_RS06060, HMPREF0513_RS06035, WP_035424032.1